Glycolysis/gluconeogenesis in Lachnospiraceae nov ERR1203970
Subsystem of AGORA2 Lachnospiraceae nov ERR1203970, a genome-scale metabolic model of Lachnospiraceae nov ERR1203970, version 2.01. It holds 26 reactions and 21 genes.
Reactions are grouped by the subsystem they have in other AGORA2 strains.

1. 6-phospho-beta-glucosidase, EC 3.2.1.86
   H2O + Salicin 6-phosphate → 2-(Hydroxymethyl)phenol + D-Glucose 6-phosphate  (cytoplasm)
   Genes: ERR1203970.contigs.RAST.CDS.3789
   MetaNetX MNXR68225

2. alpha-D-Glucose 6-phosphate ketol-isomerase, EC 5.3.1.9
   D-Glucose 6-phosphate ⇌ beta-D-glucose 6-phosphate  (cytoplasm)
   Genes: ERR1203970.contigs.RAST.CDS.2639
   MetaNetX MNXR69084

3. beta-D-Glucose 6-phosphate ketol-isomerase, EC 5.3.1.9
   beta-D-glucose 6-phosphate ⇌ D-Fructose 6-phosphate  (cytoplasm)
   Genes: ERR1203970.contigs.RAST.CDS.2639
   MetaNetX MNXR82946

4. Phosphofructokinase, EC 2.7.1.11
   ATP + D-Fructose 6-phosphate → ADP + D-Fructose 1,6-bisphosphate + H+  (cytoplasm)
   Genes: ERR1203970.contigs.RAST.CDS.2308 or ERR1203970.contigs.RAST.CDS.2459
   MetaNetX MNXR102507

5. Fructose-Bisphosphate Aldolase, EC 4.1.2.13
   D-Fructose 1,6-bisphosphate ⇌ Dihydroxyacetone phosphate + Glyceraldehyde 3-phosphate  (cytoplasm)
   Genes: ERR1203970.contigs.RAST.CDS.1563
   Rhea 14732; KEGG R01068; MetaNetX MNXR99459

6. Triose-Phosphate Isomerase, EC 5.3.1.1
   Dihydroxyacetone phosphate ⇌ Glyceraldehyde 3-phosphate  (cytoplasm)
   Genes: ERR1203970.contigs.RAST.CDS.3298
   KEGG R01015; MetaNetX MNXR104918

7. Glyceraldehyde-3-Phosphate Dehydrogenase, EC 1.2.1.12, 1.2.1.59
   Glyceraldehyde 3-phosphate + NAD+ + phosphate ⇌ 3-Phospho-D-glyceroyl phosphate + H+ + NADH  (cytoplasm)
   Genes: ERR1203970.contigs.RAST.CDS.3296
   Rhea 10303; KEGG R01061; MetaNetX MNXR100040

8. Phosphoglycerate Kinase, EC 2.7.2.3
   3-Phospho-D-glycerate + ATP ⇌ 3-Phospho-D-glyceroyl phosphate + ADP  (cytoplasm)
   Genes: ERR1203970.contigs.RAST.CDS.3297
   Rhea 14804; KEGG R01512; MetaNetX MNXR102538

9. Fructose-Bisphosphatase, EC 3.1.3.11
   D-Fructose 1,6-bisphosphate + H2O → D-Fructose 6-phosphate + phosphate  (cytoplasm)
   Genes: ERR1203970.contigs.RAST.CDS.3579
   MetaNetX MNXR99465

10. Glucose-6-Phosphate Isomerase, EC 5.3.1.9
   D-Glucose 6-phosphate ⇌ D-Fructose 6-phosphate  (cytoplasm)
   Genes: ERR1203970.contigs.RAST.CDS.2639
   MetaNetX MNXR102535

11. Salicin 6 phosphate glucohydrolase, EC 3.2.1.86
   H2O + Salicin 6-phosphate → 2-(Hydroxymethyl)phenol + beta-D-glucose 6-phosphate  (cytoplasm)
   Genes: ERR1203970.contigs.RAST.CDS.3789
   MetaNetX MNXR54928

12. Arbutin 6-phosphate glucohydrolase, EC 3.2.1.86
   Arbutin 6-phosphate + H2O → D-Glucose 6-phosphate + Hydroquinone  (cytoplasm)
   Genes: ERR1203970.contigs.RAST.CDS.3789
   MetaNetX MNXR80352

13. Arbutin 6-phosphate glucohydrolase, EC 3.2.1.86
   Arbutin 6-phosphate + H2O → beta-D-glucose 6-phosphate + Hydroquinone  (cytoplasm)
   Genes: ERR1203970.contigs.RAST.CDS.3789
   MetaNetX MNXR79708

14. Aldehyde Dehydrogenase (Acetaldehyde, NAD), EC 1.2.1.3, 1.2.1.5
   Acetaldehyde + H2O + NAD+ → Acetate + 2 H+ + NADH  (cytoplasm)
   Genes: ERR1203970.contigs.RAST.CDS.1409
   Rhea 25297; KEGG R00710; MetaNetX MNXR95749

15. 6-phospho-beta-glucosidase, EC 3.2.1.86
   6-Phospho-beta-D-glucosyl-(1,4)-D-glucose + H2O → D-Glucose 6-phosphate + D-glucose  (cytoplasm)
   Genes: ERR1203970.contigs.RAST.CDS.3789
   MetaNetX MNXR93692

16. aldose 1-epimerase (glucose), reversible, EC 5.1.3.3
   beta D-glucose ⇌ D-glucose  (cytoplasm)
   Genes: ERR1203970.contigs.RAST.CDS.2455
   MetaNetX MNXR93728

17. Hexokinase (D-Glucose:ATP), EC 2.7.1.1, 2.7.1.2
   ATP + D-glucose → ADP + D-Glucose 6-phosphate + H+  (cytoplasm)
   Genes: ERR1203970.contigs.RAST.CDS.1557
   Rhea 17828; KEGG R00299; MetaNetX MNXR100612

18. Enolase, EC 4.2.1.11
   D-Glycerate 2-phosphate ⇌ H2O + Phosphoenolpyruvate  (cytoplasm)
   Genes: ERR1203970.contigs.RAST.CDS.3840 or ERR1203970.contigs.RAST.CDS.130
   Rhea 10167; KEGG R00658; MetaNetX MNXR97932

19. Pyruvate Kinase, EC 2.7.1.40
   ADP + H+ + Phosphoenolpyruvate → ATP + Pyruvate  (cytoplasm)
   Genes: ERR1203970.contigs.RAST.CDS.2978
   Rhea 18160; KEGG R00200; MetaNetX MNXR103371

20. Pyruvate,phosphate dikinase., EC 2.7.9.1
   ATP + phosphate + Pyruvate → AMP + H+ + Phosphoenolpyruvate + Diphosphate  (cytoplasm)
   Genes: ERR1203970.contigs.RAST.CDS.1706
   MetaNetX MNXR4389

21. fructose-1-phosphate kinase, EC 2.7.1.56
   ATP + D-Fructose 1-phosphate → ADP + D-Fructose 1,6-bisphosphate + H+  (cytoplasm)
   Genes: (ERR1203970.contigs.RAST.CDS.3601 or ERR1203970.contigs.RAST.CDS.3927) and unknown gene
   MetaNetX MNXR2301

22. glucose-1-phosphate adenylyltransferase, EC 2.7.7.27
   ATP + D-Glucose 1-phosphate + H+ → ADP alpha-D-glucoside(2-) + Diphosphate  (cytoplasm)
   Genes: unknown gene and (ERR1203970.contigs.RAST.CDS.1246 or ERR1203970.contigs.RAST.CDS.1245)
   MetaNetX MNXR33815

23. ATPD-glucose 6-phosphotransferase, EC 2.7.1.1
   ATP + beta D-glucose → ADP + beta-D-glucose 6-phosphate + H+  (cytoplasm)
   Genes: ERR1203970.contigs.RAST.CDS.1557
   MetaNetX MNXR5673

24. Phosphofructokinase, EC 2.7.1.11
   ATP + D-Tagatose 6-phosphate → ADP + H+ + D-Tagatose 1,6-biphosphate  (cytoplasm)
   Genes: (unknown gene and (ERR1203970.contigs.RAST.CDS.3927 or ERR1203970.contigs.RAST.CDS.3601)) or ERR1203970.contigs.RAST.CDS.2459 or ERR1203970.contigs.RAST.CDS.2308
   MetaNetX MNXR4173

25. Phosphoglycerate Mutase, EC 5.4.2.1, 5.4.2.11, 5.4.2.12
   D-Glycerate 2-phosphate ⇌ 3-Phospho-D-glycerate  (cytoplasm)
   Genes: ERR1203970.contigs.RAST.CDS.3838
   Rhea 15904; KEGG R01518; MetaNetX MNXR102547

26. D-Glyceraldehyde:NAD+ Oxidoreductase Ec:1.2.1.3
   D-Glyceraldehyde + H2O + NAD+ ⇌ D-glycerate + 2 H+ + NADH  (cytoplasm)
   Genes: ERR1203970.contigs.RAST.CDS.1409
   MetaNetX MNXR2740